A KEGG organism pathway
Organism: Cicer arietinum (chickpea) (Eukaryotes > Plants > Eudicots > Pea family)
Genes are placed on KEGG's reference pathway by orthology. The organism may not use every step.

## Reaction sequence 1
Step 1: L-Glutamate => L-Glutamyl-tRNA(Glu). tRNA(Glu) + L-Glutamate + ATP <=> L-Glutamyl-tRNA(Glu) + Diphosphate + AMP (R05578, EC 6.1.1.17). Catalysed by glutamyl-tRNA synthetase: 101494009, 101506184, 101507696.
Step 2: L-Glutamyl-tRNA(Glu) => (S)-4-Amino-5-oxopentanoate. L-Glutamyl-tRNA(Glu) + NADPH + H+ <=> (S)-4-Amino-5-oxopentanoate + tRNA(Glu) + NADP+ (R04109, EC 1.2.1.70). Catalysed by glutamyl-tRNA reductase: 101490935, 101493972, 101495614.
Step 3: (S)-4-Amino-5-oxopentanoate => 5-Aminolevulinate. 5-Aminolevulinate <=> (S)-4-Amino-5-oxopentanoate (R02272, EC 5.4.3.8). Catalysed by glutamate-1-semialdehyde 2,1-aminomutase: 101493324.
Step 4: 5-Aminolevulinate => Porphobilinogen. 2 5-Aminolevulinate <=> Porphobilinogen + 2 H2O (R00036, EC 4.2.1.24). Catalysed by porphobilinogen synthase: 101513506.
Step 5: Porphobilinogen => Hydroxymethylbilane. 4 Porphobilinogen + H2O <=> Hydroxymethylbilane + 4 Ammonia (R00084, EC 2.5.1.61). Catalysed by hydroxymethylbilane synthase: 101507842.
Step 6: Hydroxymethylbilane => Uroporphyrinogen III. Hydroxymethylbilane <=> Uroporphyrinogen III + H2O (R03165, EC 4.2.1.75). Catalysed by uroporphyrinogen-III synthase: 101495674.
Step 7: Uroporphyrinogen III => Coproporphyrinogen III. Uroporphyrinogen III <=> Coproporphyrinogen III + 4 CO2 (R03197, EC 4.1.1.37). Catalysed by uroporphyrinogen decarboxylase: 101490067, 101496596.
Step 8: Coproporphyrinogen III => Protoporphyrinogen IX. Coproporphyrinogen III + Oxygen <=> Protoporphyrinogen IX + 2 CO2 + 2 H2O (R03220, EC 1.3.3.3). Catalysed by coproporphyrinogen III oxidase: 101494025.
Step 9: Protoporphyrinogen IX => Protoporphyrin. Protoporphyrinogen IX + 3 Oxygen <=> Protoporphyrin + 3 Hydrogen peroxide (R03222, EC 1.3.3.4). Catalysed by protoporphyrinogen/coproporphyrinogen III oxidase: 101499361, 101514774.
Step 10: Protoporphyrin => Heme. Protoporphyrin + Fe2+ <=> Heme + 2 H+ (R00310, EC 4.98.1.1). Catalysed by protoporphyrin/coproporphyrin ferrochelatase: 101494913, 101507238, 101509199, 101515447.

## Reaction sequence 2 (genes listed for only part of it)
Step 1: L-Glutamyl-tRNA(Glu) => (S)-4-Amino-5-oxopentanoate. Reaction R04109 (101490935, 101493972, 101495614), as in step 2 of reaction sequence 1.
Step 2: (S)-4-Amino-5-oxopentanoate => 5-Aminolevulinate. Reaction R02272 (101493324), as in step 3 of reaction sequence 1.
Step 3: 5-Aminolevulinate => Porphobilinogen. Reaction R00036 (101513506), as in step 4 of reaction sequence 1.
Step 4: Porphobilinogen => Hydroxymethylbilane. Reaction R00084 (101507842), as in step 5 of reaction sequence 1.
Step 5: Hydroxymethylbilane => Uroporphyrinogen III. Reaction R03165 (101495674), as in step 6 of reaction sequence 1.
Step 6: Uroporphyrinogen III => Coproporphyrinogen III. Reaction R03197 (101490067, 101496596), as in step 7 of reaction sequence 1.
Step 7: Coproporphyrinogen III => Coproporphyrin III. Coproporphyrinogen III + 3 Oxygen <=> Coproporphyrin III + 3 Hydrogen peroxide (R04178, EC 1.3.3.15). Catalysed by protoporphyrinogen/coproporphyrinogen III oxidase: 101499361, 101514774.
Step 8: Coproporphyrin III => Fe-coproporphyrin III. Fe-coproporphyrin III + 2 H+ <=> Coproporphyrin III + Fe2+ (R11329, EC 4.99.1.9). Catalysed by protoporphyrin/coproporphyrin ferrochelatase: 101494913, 101507238, 101509199, 101515447.
Step 9: Fe-coproporphyrin III => Heme. Reaction R11522. No gene is listed for this step.

## Reaction sequence 3 (genes listed for only part of it)
Step 1: L-Glutamyl-tRNA(Glu) => (S)-4-Amino-5-oxopentanoate. Reaction R04109 (101490935, 101493972, 101495614), as in step 2 of reaction sequence 1.
Step 2: (S)-4-Amino-5-oxopentanoate => 5-Aminolevulinate. Reaction R02272 (101493324), as in step 3 of reaction sequence 1.
Step 3: 5-Aminolevulinate => Porphobilinogen. Reaction R00036 (101513506), as in step 4 of reaction sequence 1.
Step 4: Porphobilinogen => Hydroxymethylbilane. Reaction R00084 (101507842), as in step 5 of reaction sequence 1.
Step 5: Hydroxymethylbilane => Uroporphyrinogen III. Reaction R03165 (101495674), as in step 6 of reaction sequence 1.
Step 6: Uroporphyrinogen III => Precorrin 2. 2 S-Adenosyl-L-methionine + Uroporphyrinogen III <=> 2 S-Adenosyl-L-homocysteine + Precorrin 2 (R03194, EC 2.1.1.107). Catalysed by uroporphyrin-III C-methyltransferase: 101512457.
Step 7: Precorrin 2 => Sirohydrochlorin. Reaction R03947. No gene is listed for this step.
Step 8: Sirohydrochlorin => Siroheme. Siroheme + 2 H+ <=> Fe2+ + Sirohydrochlorin (R02864, EC 4.99.1.4). Catalysed by sirohydrochlorin ferrochelatase: 101489141.

## Further reactions
* Uroporphyrinogen I => Coproporphyrinogen I. Uroporphyrinogen I <=> Coproporphyrinogen I + 4 CO2 (R04972, EC 4.1.1.37). Catalysed by uroporphyrinogen decarboxylase: 101490067, 101496596.
* Protoporphyrin => Magnesium protoporphyrin. ATP + Protoporphyrin + Magnesium cation + H2O <=> ADP + Orthophosphate + Magnesium protoporphyrin + 2 H+ (R03877, EC 6.6.1.1). Catalysed by magnesium chelatase subunit H: 101510886; magnesium chelatase subunit D: 101492208; magnesium chelatase subunit I: 101494512, 101500023.
* Magnesium protoporphyrin => Magnesium protoporphyrin monomethyl ester. S-Adenosyl-L-methionine + Magnesium protoporphyrin <=> S-Adenosyl-L-homocysteine + Magnesium protoporphyrin monomethyl ester (R04237, EC 2.1.1.11). Catalysed by magnesium-protoporphyrin O-methyltransferase: 101499084.
* Magnesium protoporphyrin monomethyl ester => 13(1)-Hydroxy-magnesium-protoporphyrin IX 13-monomethyl ester. Magnesium protoporphyrin monomethyl ester + NADPH + H+ + Oxygen <=> 13(1)-Hydroxy-magnesium-protoporphyrin IX 13-monomethyl ester + NADP+ + H2O (R06265, EC 1.14.13.81). Catalysed by magnesium-protoporphyrin IX monomethyl ester (oxidative) cyclase: 101494559.
* 13(1)-Hydroxy-magnesium-protoporphyrin IX 13-monomethyl ester => 13(1)-Oxo-magnesium-protoporphyrin IX 13-monomethyl ester. 13(1)-Hydroxy-magnesium-protoporphyrin IX 13-monomethyl ester + NADPH + H+ + Oxygen <=> 13(1)-Oxo-magnesium-protoporphyrin IX 13-monomethyl ester + NADP+ + 2 H2O (R06266, EC 1.14.13.81). Catalysed by magnesium-protoporphyrin IX monomethyl ester (oxidative) cyclase: 101494559.
* 13(1)-Oxo-magnesium-protoporphyrin IX 13-monomethyl ester => Divinylprotochlorophyllide. 13(1)-Oxo-magnesium-protoporphyrin IX 13-monomethyl ester + NADPH + H+ + Oxygen <=> Divinylprotochlorophyllide + NADP+ + 2 H2O (R06267, EC 1.14.13.81). Catalysed by magnesium-protoporphyrin IX monomethyl ester (oxidative) cyclase: 101494559.
* Protochlorophyllide => Chlorophyllide. Chlorophyllide + NADP+ <=> Protochlorophyllide + NADPH + H+ (R03845, EC 1.3.1.33). Catalysed by protochlorophyllide reductase: 101508167.
* Chlorophyllide => Chlorophyll a. Chlorophyllide + Phytyl diphosphate <=> Chlorophyll a + Diphosphate (R06284, EC 2.5.1.62). Catalysed by chlorophyll/bacteriochlorophyll a synthase: 101495080.
* Chlorophyll a => Chlorophyllide. Chlorophyll a + H2O <=> Chlorophyllide + Phytol (R05618, EC 3.1.1.14). Catalysed by chlorophyllase: 101490133.
* Chlorophyllide => 7(1)-Hydroxychlorophyllide a. Chlorophyllide + Oxygen + NADPH + H+ <=> 7(1)-Hydroxychlorophyllide a + H2O + NADP+ (R08203, EC 1.14.13.122). Catalysed by chlorophyllide a oxygenase: 101515232.
* 7(1)-Hydroxychlorophyllide a => Chlorophyllide b. 7(1)-Hydroxychlorophyllide a + Oxygen + NADPH + H+ <=> Chlorophyllide b + 2 H2O + NADP+ (R08204, EC 1.14.13.122). Catalysed by chlorophyllide a oxygenase: 101515232.
* Chlorophyllide b => 7(1)-Hydroxychlorophyllide a. 7(1)-Hydroxychlorophyllide a + NAD+ <=> Chlorophyllide b + NADH + H+ (R08914, EC 1.1.1.294). Catalysed by chlorophyll(ide) b reductase: 101491095, 101491424.
* Chlorophyllide => Pheophorbide a. Chlorophyllide + 2 H+ <=> Pheophorbide a + Magnesium cation (R09033, EC 4.99.1.10). Catalysed by magnesium dechelatase: 101506979, 101509366.
* Pheophorbide a => Red chlorophyll catabolite. Pheophorbide a + 2 Reduced ferredoxin + 2 H+ + Oxygen <=> Red chlorophyll catabolite + 2 Oxidized ferredoxin (R08921, EC 1.14.15.17). Catalysed by pheophorbide a oxygenase: 101513298.
* Red chlorophyll catabolite => Primary fluorescent chlorophyll catabolite. Primary fluorescent chlorophyll catabolite + 2 Oxidized ferredoxin <=> Red chlorophyll catabolite + 2 Reduced ferredoxin + 2 H+ (R09032, EC 1.3.7.12). Catalysed by red chlorophyll catabolite reductase: 101488374.
* Bacteriochlorophyllide b => Geranylgeranyl bacteriochlorophyllide b. Bacteriochlorophyllide b + Geranylgeranyl diphosphate <=> Geranylgeranyl bacteriochlorophyllide b + Diphosphate (R11517, EC 2.5.1.133). Catalysed by chlorophyll/bacteriochlorophyll a synthase: 101495080.
* Geranylgeranyl bacteriochlorophyllide b => Bacteriochlorophyll b. Geranylgeranyl bacteriochlorophyllide b + 3 NADPH + 3 H+ <=> Bacteriochlorophyll b + 3 NADP+ (R11518, EC 1.3.1.111). Catalysed by geranylgeranyl diphosphate/geranylgeranyl-bacteriochlorophyllide a reductase: 101494746, 101504312.
* Bacteriochlorophyllide a => Geranylgeranyl bacteriochlorophyllide a. Geranylgeranyl diphosphate + Bacteriochlorophyllide a <=> Geranylgeranyl bacteriochlorophyllide a + Diphosphate (R11514, EC 2.5.1.133). Catalysed by chlorophyll/bacteriochlorophyll a synthase: 101495080.
* Geranylgeranyl bacteriochlorophyllide a => Bacteriochlorophyll a. Bacteriochlorophyll a + 3 NADP+ <=> Geranylgeranyl bacteriochlorophyllide a + 3 NADPH + 3 H+ (R11226, EC 1.3.1.111). Catalysed by geranylgeranyl diphosphate/geranylgeranyl-bacteriochlorophyllide a reductase: 101494746, 101504312.
* Chlorophyllide b => 7(1)-Hydroxychlorophyllide a. 7(1)-Hydroxychlorophyllide a + NADP+ <=> Chlorophyllide b + NADPH + H+ (R08915, EC 1.1.1.294). Catalysed by chlorophyll(ide) b reductase: 101491095, 101491424.
* Chlorophyllide b => Chlorophyll b. Chlorophyllide b + Phytyl diphosphate <=> Chlorophyll b + Diphosphate (R09067, EC 2.5.1.62). Catalysed by chlorophyll/bacteriochlorophyll a synthase: 101495080.
* Chlorophyll b => Chlorophyllide b. Chlorophyll b + H2O <=> Chlorophyllide b + Phytol (R09068, EC 3.1.1.14). Catalysed by chlorophyllase: 101490133.
* Chlorophyll b => 7(1)-Hydroxychlorophyll a. 7(1)-Hydroxychlorophyll a + NAD+ <=> Chlorophyll b + NADH + H+ (R09069, EC 1.1.1.294). Catalysed by chlorophyll(ide) b reductase: 101491095, 101491424.
* 7(1)-Hydroxychlorophyll a => Chlorophyll a. 7(1)-Hydroxychlorophyll a + 2 Reduced ferredoxin + 2 H+ <=> Chlorophyll a + 2 Oxidized ferredoxin + H2O (R09071, EC 1.17.7.2). Catalysed by 7-hydroxymethyl chlorophyll a reductase: 101507596.
* Chlorophyll a => Pheophytin a. Chlorophyll a + 2 H+ <=> Pheophytin a + Magnesium cation (R08584, EC 4.99.1.10). Catalysed by magnesium dechelatase: 101506979, 101509366.
* Chlorophyll b => 7(1)-Hydroxychlorophyll a. 7(1)-Hydroxychlorophyll a + NADP+ <=> Chlorophyll b + NADPH + H+ (R09070, EC 1.1.1.294). Catalysed by chlorophyll(ide) b reductase: 101491095, 101491424.
* Divinylprotochlorophyllide => Divinyl chlorophyllide a. Divinyl chlorophyllide a + NADP+ <=> Divinylprotochlorophyllide + NADPH + H+ (R06286, EC 1.3.1.33). Catalysed by protochlorophyllide reductase: 101508167.
* Divinyl chlorophyllide a => Chlorophyllide. Divinyl chlorophyllide a + NADPH + H+ <=> Chlorophyllide + NADP+ (R06272, EC 1.3.1.75). Catalysed by divinyl chlorophyllide a 8-vinyl-reductase: 101497324.
* Divinylprotochlorophyllide => Protochlorophyllide. Divinylprotochlorophyllide + NADPH + H+ <=> Protochlorophyllide + NADP+ (R06896, EC 1.3.1.75). Catalysed by divinyl chlorophyllide a 8-vinyl-reductase: 101497324.
* Fe2+ => Fe3+. Oxygen + 4 Fe2+ + 4 H+ <=> 4 Fe3+ + 2 H2O (R00078, EC 1.16.3.1). Catalysed by ferritin heavy chain: FER2 (101498435), FER3 (101503152), FER1 (101510209); frataxin: 101504575.
* Biliverdin => (3Z)-Phytochromobilin. (3Z)-Phytochromobilin + 2 Oxidized ferredoxin <=> Biliverdin + 2 Reduced ferredoxin (R03678, EC 1.3.7.4). Catalysed by phytochromobilin:ferredoxin oxidoreductase: 101506703.
* Heme => Heme O. Heme + H2O + trans,trans-Farnesyl diphosphate <=> Heme O + Diphosphate (R07411, EC 2.5.1.141). Catalysed by heme o synthase: 101511427.
* Heme O => Heme A. Heme O + H2O + 2 Acceptor <=> Heme A + 2 Reduced acceptor (R07412, EC 1.17.99.9). Catalysed by heme a synthase: 101495733.
* Heme => Biliverdin + Fe2+. Heme + 6 Reduced ferredoxin + 3 Oxygen + 6 H+ <=> Biliverdin + Fe2+ + CO + 6 Oxidized ferredoxin + 3 H2O (R11579, EC 1.14.15.20). Catalysed by heme oxygenase (biliverdin-producing, ferredoxin): 101488729, 101492506.

## Other genes on the map
* [EC:6.6.1.1]
* 101503524: uncharacterized protein

Name of this pathway: Porphyrin metabolism - Cicer arietinum (chickpea)
KEGG pathway cam00860
Class: Metabolism > Metabolism of cofactors and vitamins

## Modules complete in this genome
* Heme biosynthesis, plants and bacteria, glutamate => heme (M00121)
